One subsystem of AGORA2 Blautia hansenii VPI C7 24 DSM 20583, a genome-scale metabolic model of Blautia hansenii VPI C7 24 DSM 20583, version 2.01: 45 reactions and 26 genes.

1. Adenylate Kinase, EC 2.7.4.3
   AMP + ATP ⇌ 2 ADP  (cytosol)
   Genes: 537007.6.1835_17.peg

2. adenylate kinase (dTTP)
   AMP + dTTP ⇌ ADP + dTDP  (cytosol)
   Genes: 537007.6.1835_17.peg

3. Adentylate Kinase (GTP), EC 2.7.4.10, 2.7.4.4
   AMP + GTP ⇌ ADP + GDP  (cytosol)
   Genes: 537007.6.1835_17.peg

4. Adenylosuccinate Synthase, EC 6.3.4.4
   L-aspartate + GTP + IMP → N6-(1,2-Dicarboxyethyl)-AMP + GDP + 2 H+ + phosphate  (cytosol)
   Genes: 537007.6.1701.peg

5. 3, 5-Bisphosphate Nucleotidase, EC 3.1.3.7, 3.1.3.97
   H2O + adenosine 3,5-bismonophosphate(4-) → AMP + phosphate  (cytosol)

6. CTP Synthase (NH3), EC 6.3.4.2
   ATP + Ammonium + UTP → ADP + CTP + 2 H+ + phosphate  (cytosol)
   Genes: 537007.6.peg.703

7. adenylate kinase (CTP)
   AMP + CTP ⇌ ADP + CDP  (cytosol)
   Genes: 537007.6.1835_17.peg

8. Cytidylate Kinase (CMP), EC 2.7.4.14, 2.7.4.25
   ATP + CMP ⇌ ADP + CDP  (cytosol)
   Genes: 537007.6.peg.1756 or 537007.6.peg.371 or 537007.6.peg.482

9. Ribonucleoside-Diphosphate Reductase (CDP), EC 1.17.4.1
   CDP + Reduced thioredoxin → dCDP + H2O + Oxidized thioredoxin  (cytosol)
   Genes: 537007.6.peg.2765 and 537007.6.peg.2766

10. adenylate kinase (dCTP)
   AMP + dCTP ⇌ ADP + dCDP  (cytosol)
   Genes: 537007.6.1835_17.peg

11. Cytidylate Kinase (dCMP), EC 2.7.4.13, 2.7.4.14, 2.7.4.25
   ATP + dCMP ⇌ ADP + dCDP  (cytosol)
   Genes: 537007.6.peg.1756 or 537007.6.peg.371 or 537007.6.peg.482

12. ribonucleoside-triphosphate reductase (CTP), EC 1.17.4.2
   CTP + Reduced thioredoxin → dCTP + H2O + Oxidized thioredoxin  (cytosol)
   Genes: 537007.6.peg.113

13. ATPcytidine 5-Phosphotransferase, EC 2.7.1.213, 2.7.1.48
   ATP + Cytidine → ADP + CMP + H+  (cytosol)
   Genes: 537007.6.peg.1059 or 537007.6.peg.1487

14. cytidine kinase (GTP), EC 2.7.1.213, 2.7.1.48
   Cytidine + GTP → CMP + GDP + H+  (cytosol)
   Genes: 537007.6.peg.1059 or 537007.6.peg.1487

15. ITPcytidine 5-phosphotransferase, EC 2.7.4.14
   Cytidine + ITP(3-) → CMP + H+ + IDP(3-)  (cytosol)
   Genes: 537007.6.peg.1756 or 537007.6.peg.371 or 537007.6.peg.482

16. UTPcytidine 5-phosphotransferase, EC 2.7.1.48
   Cytidine + UTP → CMP + H+ + UDP  (cytosol)
   Genes: 537007.6.peg.1059 or 537007.6.peg.1487

17. Deoxyadenosine Deaminase, EC 3.5.4.4
   2-deoxyadenosine + H2O + H+ → Deoxyinosine + Ammonium  (cytosol)
   Genes: 537007.6.peg.724

18. Deoxyguanylate Kinase (dGMP:ATP), EC 2.7.4.12, 2.7.4.13, 2.7.4.8
   ATP + dGMP ⇌ ADP + dGDP  (cytosol)
   Genes: 537007.6.peg.514

19. adenylate kinase (dGTP)
   AMP + dGTP ⇌ ADP + dGDP  (cytosol)
   Genes: 537007.6.1835_17.peg

20. Deoxyuridine Kinase (ATP:Deoxyuridine), EC 2.7.1.145, 2.7.1.21
   ATP + Deoxyuridine → ADP + dUMP + H+  (cytosol)
   Genes: 537007.6.peg.2520

21. Thymidylate Synthase, EC 2.1.1.45
   dUMP + 5,10-Methylenetetrahydrofolate → 7,8-Dihydrofolate + dTMP  (cytosol)
   Genes: 537007.6.2803_20.peg

22. DTMP Kinase, EC 2.7.4.12, 2.7.4.13, 2.7.4.9
   ATP + dTMP → ADP + dTDP  (cytosol)

23. ATP:dUMP Phosphotransferase, EC 3.2.1.18
   ATP + dUMP ⇌ ADP + dUDP  (cytosol)
   Genes: 537007.6.peg.1470

24. adenylate kinase (dUTP)
   AMP + dUTP ⇌ ADP + dUDP  (cytosol)
   Genes: 537007.6.1835_17.peg

25. Deoxyuridine Phosphorylase, EC 2.4.2.1, 2.4.2.2, 2.4.2.3, 2.4.2.4
   Deoxyuridine + phosphate ⇌ 2-Deoxy-D-ribose 1-phosphate + uracil  (cytosol)
   Genes: 537007.6.peg.722 and 537007.6.peg.727

26. IMP Dehydrogenase, EC 1.1.1.205
   H2O + IMP + NAD+ → H+ + NADH + Xanthosine 5-phosphate  (cytosol)
   Genes: 537007.6.2428_19.peg or 537007.6.626_19.peg

27. GMP Synthase, EC 6.3.5.2
   ATP + L-glutamine + H2O + Xanthosine 5-phosphate → AMP + L-glutamate + GMP + 2 H+ + Diphosphate  (cytosol)
   Genes: 537007.6.1651_17.peg or 537007.6.2862_17.peg

28. Guanylate Kinase (GMP:ATP), EC 2.7.4.8
   ATP + GMP ⇌ ADP + GDP  (cytosol)
   Genes: 537007.6.peg.514

29. guanylate kinase (GMPdATP), EC 2.7.4.8
   dATP + GMP ⇌ dADP + GDP  (cytosol)
   Genes: 537007.6.peg.514

30. adenylate kinase (dATP)
   AMP + dATP ⇌ ADP + dADP  (cytosol)
   Genes: 537007.6.1835_17.peg

31. ATP:AMP Phosphotransferase Ec:2.7.4.11
   ATP + dAMP(2-) ⇌ ADP + dADP  (cytosol)
   Genes: 537007.6.peg.1835

32. Purine-Nucleoside Phosphorylase (Adenosine), EC 2.4.2.1
   Adenosine + phosphate ⇌ Adenine + alpha-D-Ribose 1-phosphate  (cytosol)
   Genes: 537007.6.peg.722

33. Purine-Nucleoside Phosphorylase (Xanthosine), EC 2.4.2.-, 2.4.2.1
   phosphate + xanthosine ⇌ alpha-D-Ribose 1-phosphate + Xanthine  (cytosol)
   Genes: 537007.6.peg.722

34. Ribonucleoside-Diphosphate Reductase (ADP), EC 1.17.4.1
   ADP + Reduced thioredoxin → dADP + H2O + Oxidized thioredoxin  (cytosol)
   Genes: 537007.6.peg.2765 and 537007.6.peg.2766

35. Ribonucleoside-Diphosphate Reductase (GDP), EC 1.17.4.1
   GDP + Reduced thioredoxin → dGDP + H2O + Oxidized thioredoxin  (cytosol)
   Genes: 537007.6.peg.2765 and 537007.6.peg.2766

36. Ribonucleoside-Diphosphate Reductase (UDP), EC 1.17.4.1
   Reduced thioredoxin + UDP → dUDP + H2O + Oxidized thioredoxin  (cytosol)
   Genes: 537007.6.peg.2765 and 537007.6.peg.2766

37. ribonucleoside-triphosphate reductase (ATP), EC 1.17.4.2
   ATP + Reduced thioredoxin → dATP + H2O + Oxidized thioredoxin  (cytosol)
   Genes: 537007.6.peg.113

38. ribonucleoside-triphosphate reductase (GTP), EC 1.17.4.2
   GTP + Reduced thioredoxin → dGTP + H2O + Oxidized thioredoxin  (cytosol)
   Genes: 537007.6.peg.113

39. Nucleoside triphosphate tripolyhydrolase, EC 3.1.5.1
   dGTP + H2O → Deoxyguanosine + triphosphate(5-)  (cytosol)
   Genes: 537007.6.peg.1481

40. adenylate kinase (Inorganic triphosphate), EC 2.7.4.3
   AMP + triphosphate(5-) ⇌ ADP + Diphosphate  (cytosol)
   Genes: 537007.6.peg.1835

41. ribonucleoside-triphosphate reductase (UTP), EC 1.17.4.2
   Reduced thioredoxin + UTP → dUTP + H2O + Oxidized thioredoxin  (cytosol)
   Genes: 537007.6.peg.113

42. Sulfate Adenylyltransferase, EC 2.7.7.4
   ATP + H+ + sulfate → 5-adenylyl sulfate(2-) + Diphosphate  (cytosol)
   Genes: 537007.6.1941_11.peg or 537007.6.1942_4.peg

43. Thymidine Kinase (ATP:Thymidine), EC 2.7.1.145, 2.7.1.21
   ATP + Thymidine → ADP + dTMP + H+  (cytosol)
   Genes: 537007.6.peg.2520

44. UMP Kinase, EC 2.7.4.14, 2.7.4.22, 2.7.4.4
   ATP + UMP ⇌ ADP + UDP  (cytosol)
   Genes: 537007.6.peg.1470

45. Uridine triphosphate:AMP phosphotransferase, EC 2.7.4.10
   AMP + UTP ⇌ ADP + UDP  (cytosol)
   Genes: 537007.6.1835_17.peg

Genes: 537007.6.1835_17.peg, 537007.6.peg.1835, 537007.6.1701.peg, 537007.6.peg.703, 537007.6.peg.1059, 537007.6.peg.1487, 537007.6.peg.1756, 537007.6.peg.371, 537007.6.peg.482, 537007.6.peg.724, 537007.6.peg.514, 537007.6.peg.2520, 537007.6.peg.722, 537007.6.peg.727, 537007.6.1651_17.peg, 537007.6.2862_17.peg, 537007.6.2428_19.peg, 537007.6.626_19.peg, 537007.6.peg.1481, 537007.6.peg.2765, 537007.6.peg.2766, 537007.6.peg.113, 537007.6.1941_11.peg, 537007.6.1942_4.peg, 537007.6.2803_20.peg, 537007.6.peg.1470

Subsystem: Nucleotide interconversion